Organism: Arabidopsis lyrata
Source: AlyrataCyc enzyme list, placed on PMN pathways by enzyme name (computationally predicted pathway/genome database)

Steps:
1. a phosphatidylcholine + a 1,2-diacyl-sn-glycerol => a 1,2-diacyl-sn-glycerol + a phosphatidylcholine (EC 2.7.8)
   enzyme: phosphatidylcholine:diacylglycerol cholinephosphotransferase, encoded by AL3G28480, AL3G28490
2. a phosphatidylcholine + CMP + H+ => a 1,2-diacyl-sn-glycerol + CDP-choline (EC 2.7.8.2)
   enzyme: diacylglycerol cholinephosphotransferase, encoded by AL5G14090, AL990U10010, AL1G25300

Genes (5): AL3G28480, AL3G28490, AL5G14090, AL990U10010, AL1G25300

The pathway described above is: diacylglycerol biosynthesis (PUFA enrichment in oilseed)

Identifier: PWY-6804
Pathway class: Fatty Acid and Lipid Biosynthesis
Linked pathways: a phosphatidylcholine -> phospholipid desaturation; a 1,2-diacyl-sn-glycerol -> diacylglycerol and triacylglycerol biosynthesis
Evidence in the reference record: experimental
References: PMID 19833868

Summary (from the reference record of this pathway):
Triacyglycerols (TAG) from vegetable oils are a major source of essential fatty acids in human diet, namely polyunsaturated fatty acids (PUFA) linoleate (18:2) and linolenate (18:3). In oilseeds, TAG is synthesized via the Kennedy pathway, where the precursor diacylglycerol (DAG) is de novo synthesized from glycerol-3-phosphate. In addition to the Kennedy pathway, there are several other paths supplying DAG for TAG biosynthesis during seed development in plants [PMID 19329563]. Since further desaturation of 18:1 to form 18:2 and 18:3 occurs mainly in phosphatidylcholine (PC, see phospholipid desaturation), together, these alternative paths in converting PC to DAG can provide enrichment of the PUFA content in TAG. 1) reverse reaction of CDP-choline:1,2-diacylglycerol cholinephosphotransferase (CPT, 2.7.8.2) Radio tracer studies using microsomes isolated from developing safflower cotyledons indicated that CPT catalyzes a reversible exchange of diacylglycerol moieties between pools of PC and DAG. The maximum activity of CPT coincides with the maximum rate of accumulation of PC and TAG. It is very plausible that the releasing of PUFA-contained DAG from PC, catalyzed by the reverse activity of CPT, may contribute to the enrichment of PUFA in TAG. 2) phosphatidylcholine:diacylglycerol cholinephosphotransferase A novel enzyme was recently isolated from Arabidopsis [PMID 19833868]. The Arabidopsis phosphatidylcholine:diacylglycerol cholinephosphotransferase, encoded by ROD1, catalyzes the transfer of phosphocholine head group from PC to DAG. The interconversion of PC and DAG catalyzed by ROD1 provides a major route through which 18:1 (in DAG) enters PC for further desaturation, and in turn the PUFAs 18:2 and 18:3 (in PC) re-enter to the DAG pool for TAG biosynthesis. Arabidopsis ROD1 mutants had a 40% reduction of 18:2 and 18:3 in the seed TAG. It was postulated that a phospholipase C (3.1.4.3) activity may also generate DAG for TAG synthesis. However no such activity has been reported in developing seeds [PMID 19329563]. Besides the paths depicted here, an acyl editing mechanism also exists that can further enrich PUFA in oilseed TAG [PMID 19329563].
